GMP biosynthesis in Thermacetogenium phaeum DSM 12270

Class: Purine metabolism. Proteins placed by automatic annotation (unreviewed entries).

Sub-pathway: GMP from XMP (L-Gln route)
Step 1 of 1: GMP synthase (glutamine-hydrolyzing) (EC 6.3.5.2). Genes: guaA (Tph_c08410, K4LDJ0)
  XMP + L-glutamine + ATP + H2O = GMP + L-glutamate + AMP + diphosphate + 2 H(+) [RHEA:11680]
